Gluconeogenesis in Pseudoruegeria aquimaris

Class: Carbohydrate biosynthesis. Proteins placed by automatic annotation (unreviewed entries).

Member: glucose-6-phosphate isomerase (EC 5.3.1.9). Genes: pgi (PSA7680_00073, A0A1Y5R758)
  alpha-D-glucose 6-phosphate = beta-D-fructose 6-phosphate [RHEA:11816]
Member: triose-phosphate isomerase (EC 5.3.1.1). Genes: tpiA (PSA7680_00944, A0A1Y5RQJ3)
  D-glyceraldehyde 3-phosphate = dihydroxyacetone phosphate [RHEA:18585]
Member: phosphoenolpyruvate carboxykinase (ATP) (EC 4.1.1.49). Genes: pckA (PSA7680_03168, A0A1Y5TBY5)
  oxaloacetate + ATP = phosphoenolpyruvate + ADP + CO2 [RHEA:18617]
Member: pyruvate carboxylase (EC 6.4.1.1). Genes: cfiB (PSA7680_00365, A0A1Y5RDV2)
  hydrogencarbonate + pyruvate + ATP = oxaloacetate + ADP + phosphate + H(+) [RHEA:20844]
